A KEGG organism pathway
Organism: Pseudogemmatithrix spongiicola (Prokaryotes > Bacteria > Gemmatimonadota > Pseudogemmatithrix)
Genes are placed on KEGG's reference pathway by orthology. The organism may not use every step.
Only part of this genome's gene assignments is listed here.

[Reaction sequence 1 (genes listed for only part of it)]
1. 2-Oxoglutarate + Enzyme N6-(lipoyl)lysine => [Dihydrolipoyllysine-residue succinyltransferase] S-succinyldihydrolipoyllysine. Reaction R00621 then R03316 or R01700.
2. [Dihydrolipoyllysine-residue succinyltransferase] S-succinyldihydrolipoyllysine <=> Succinyl-CoA + Enzyme N6-(dihydrolipoyl)lysine. Reaction R02570.
3. Enzyme N6-(dihydrolipoyl)lysine <=> Enzyme N6-(lipoyl)lysine. Enzyme N6-(dihydrolipoyl)lysine + NAD+ <=> Enzyme N6-(lipoyl)lysine + NADH + H+ (R07618, EC 1.8.1.4). Catalysed by dihydrolipoyl dehydrogenase: lpdA (Strain318_000252), lpdA (Strain318_000528).
4. Succinyl-CoA <=> Succinate. ATP + Succinate + CoA <=> ADP + Orthophosphate + Succinyl-CoA (R00405, EC 6.2.1.5). Catalysed by succinyl-CoA synthetase alpha subunit: sucD (Strain318_001490); succinyl-CoA synthetase beta subunit: sucC (Strain318_001491).
5. Succinate <=> Fumarate. Quinone + Succinate <=> Hydroquinone + Fumarate (R02164, EC 1.3.5.1). Catalysed by succinate dehydrogenase flavoprotein subunit: Strain318_001519.
6. Fumarate <=> (S)-Malate. (S)-Malate <=> Fumarate + H2O (R01082, EC 4.2.1.2). Catalysed by fumarate hydratase, class I: Strain318_000076.
7. (S)-Malate <=> Oxaloacetate. (S)-Malate + NAD+ <=> Oxaloacetate + NADH + H+ (R00342, EC 1.1.1.37). Catalysed by malate dehydrogenase: mdh (Strain318_001521).

[Reaction sequence 2 (genes listed for only part of it)]
1. Oxaloacetate + Acetyl-CoA <=> Citrate. Reaction R00351.
2. Citrate <=> Isocitrate. Citrate <=> cis-Aconitate + H2O (R01325, EC 4.2.1.3). Catalysed by aconitate hydratase A / 2-methylisocitrate dehydratase: acnA (Strain318_002428). Then: Isocitrate <=> cis-Aconitate + H2O (R01900, EC 4.2.1.3). Catalysed by aconitate hydratase A / 2-methylisocitrate dehydratase: acnA. Alternatively: Citrate <=> Isocitrate (R01324, EC 4.2.1.3). Catalysed by aconitate hydratase A / 2-methylisocitrate dehydratase: acnA.
3. Isocitrate => 2-Oxoglutarate. Isocitrate + NADP+ <=> Oxalosuccinate + NADPH + H+ (R01899, EC 1.1.1.42). Catalysed by isocitrate dehydrogenase: icd (Strain318_001545). Then: Oxalosuccinate <=> 2-Oxoglutarate + CO2 (R00268, EC 1.1.1.42). Catalysed by isocitrate dehydrogenase: icd. Alternatively: Isocitrate + NADP+ <=> 2-Oxoglutarate + CO2 + NADPH + H+ (R00267, EC 1.1.1.42). Catalysed by isocitrate dehydrogenase: icd.

[Further reactions]
  Pyruvate + Thiamin diphosphate => 2-(alpha-Hydroxyethyl)thiamine diphosphate. Pyruvate + Thiamin diphosphate <=> 2-(alpha-Hydroxyethyl)thiamine diphosphate + CO2 (R00014, EC 1.2.4.1). Catalysed by pyruvate dehydrogenase E1 component subunit alpha: pdhA (Strain318_000531); pyruvate dehydrogenase E1 component subunit beta: Strain318_000530.
  2-(alpha-Hydroxyethyl)thiamine diphosphate + Enzyme N6-(lipoyl)lysine <=> [Dihydrolipoyllysine-residue acetyltransferase] S-acetyldihydrolipoyllysine + Thiamin diphosphate (R03270, EC 1.2.4.1). Catalysed by pyruvate dehydrogenase E1 component subunit alpha: pdhA; pyruvate dehydrogenase E1 component subunit beta: Strain318_000530.
  Oxaloacetate => Phosphoenolpyruvate. ATP + Oxaloacetate <=> ADP + Phosphoenolpyruvate + CO2 (R00341, EC 4.1.1.49). Catalysed by phosphoenolpyruvate carboxykinase (ATP): pckA (Strain318_002018).
  Pyruvate => Oxaloacetate. ATP + Pyruvate + HCO3- <=> ADP + Orthophosphate + Oxaloacetate (R00344, EC 6.4.1.1). Catalysed by pyruvate carboxylase subunit A: Strain318_001662.

The pathway described above: Citrate cycle (TCA cycle) - Pseudogemmatithrix spongiicola
KEGG pathway pspc00020
Class: Metabolism > Carbohydrate metabolism

[Modules complete in this genome]
  Citrate cycle, first carbon oxidation, oxaloacetate => 2-oxoglutarate (M00010)
  Citrate cycle, second carbon oxidation, 2-oxoglutarate => oxaloacetate (M00011)
